Solute transport > channels > anion channel (QUAC/ALMT)
Sequoiadendron giganteum, MapMan bin assignment (PLAZA 5.0)

Identifier: 24.3.11
Parent bin: Solute transport > channels

Genes assigned to this bin (20):
SEGI_32019, SEGI_19781, SEGI_04611, SEGI_08872, SEGI_10993, SEGI_32983, SEGI_39201, SEGI_01525, SEGI_09611, SEGI_08276, SEGI_23520, SEGI_20522, SEGI_27762, SEGI_23915, SEGI_10947, SEGI_37424, SEGI_03297, SEGI_17487, SEGI_07224, SEGI_27267
